Organism: Ewingella americana. Proteins placed by automatic annotation (unreviewed entries).

Member: galactokinase (EC 2.7.1.6). Genes: galK (EAH77_03555, A0A502GQX4)
  alpha-D-galactose + ATP = alpha-D-galactose 1-phosphate + ADP + H(+) [RHEA:13553]
Member: UDP-glucose--hexose-1-phosphate uridylyltransferase (EC 2.7.7.12). Genes: galT (EAH77_03550, A0A502GPT8)
  alpha-D-galactose 1-phosphate + UDP-alpha-D-glucose = alpha-D-glucose 1-phosphate + UDP-alpha-D-galactose [RHEA:13989]
Member: UDP-glucose 4-epimerase (EC 5.1.3.2). Genes: galE (EAH77_03545, A0A502GRL4)
  UDP-alpha-D-glucose = UDP-alpha-D-galactose [RHEA:22168]

Pathway: galactose metabolism (carbohydrate metabolism) in Ewingella americana.
